A KEGG organism pathway
Organism: Leptospira gorisiae (Prokaryotes > Bacteria > Spirochaetota > Leptospira)
Derived from the reference map by orthology, which does not show that the pathway is active here.
Only part of this genome's gene assignments is listed here.

## Reaction sequence 1 (genes listed for only part of it)
(1) Chorismate => Anthranilate. Chorismate + Ammonia <=> Anthranilate + Pyruvate + H2O (R00985, EC 4.1.3.27). Catalysed by anthranilate synthase component I: trpE (AB3N59_16435). Alternatively: Chorismate + L-Glutamine <=> Anthranilate + Pyruvate + L-Glutamate (R00986, EC 4.1.3.27). Catalysed by anthranilate synthase component I: trpE.
(2) Anthranilate <=> N-(5-Phospho-D-ribosyl)anthranilate. Reaction R01073.
(3) N-(5-Phospho-D-ribosyl)anthranilate <=> 1-(2-Carboxyphenylamino)-1-deoxy-D-ribulose 5-phosphate (R03509, EC 5.3.1.24). Catalysed by phosphoribosylanthranilate isomerase: AB3N59_08920.
(4) 1-(2-Carboxyphenylamino)-1-deoxy-D-ribulose 5-phosphate <=> Indoleglycerol phosphate. Reaction R03508.
(5) Indoleglycerol phosphate <=> L-Tryptophan. L-Serine + Indoleglycerol phosphate <=> L-Tryptophan + D-Glyceraldehyde 3-phosphate + H2O (R02722, EC 4.2.1.20). Catalysed by tryptophan synthase alpha chain: trpA (AB3N59_12335).

## Further reactions
  2-Dehydro-3-deoxy-D-arabino-heptonate 7-phosphate => 3-Dehydroquinate. 2-Dehydro-3-deoxy-D-arabino-heptonate 7-phosphate <=> 3-Dehydroquinate + Orthophosphate (R03083, EC 4.2.3.4). Catalysed by 3-dehydroquinate synthase: aroB (AB3N59_12915).
  Shikimate 3-phosphate <=> 5-O-(1-Carboxyvinyl)-3-phosphoshikimate. Phosphoenolpyruvate + Shikimate 3-phosphate <=> Orthophosphate + 5-O-(1-Carboxyvinyl)-3-phosphoshikimate (R03460, EC 2.5.1.19). Catalysed by 3-phosphoshikimate 1-carboxyvinyltransferase: aroA (AB3N59_12995).
  5-O-(1-Carboxyvinyl)-3-phosphoshikimate => Chorismate. 5-O-(1-Carboxyvinyl)-3-phosphoshikimate <=> Chorismate + Orthophosphate (R01714, EC 4.2.3.5). Catalysed by chorismate synthase: aroC (AB3N59_00685).
  Chorismate <=> Prephenate (R01715, EC 5.4.99.5). Catalysed by chorismate mutase / prephenate dehydratase: pheA (AB3N59_13005).
  Prephenate => Phenylpyruvate. Prephenate <=> Phenylpyruvate + H2O + CO2 (R01373, EC 4.2.1.51). Catalysed by chorismate mutase / prephenate dehydratase: pheA.
  Phenylpyruvate <=> L-Phenylalanine. L-Phenylalanine + 2-Oxoglutarate <=> Phenylpyruvate + L-Glutamate (R00694, EC 2.6.1.1, 2.6.1.9). Catalysed by aspartate aminotransferase: AB3N59_08835; histidinol-phosphate aminotransferase: hisC (AB3N59_06200).
  3-(4-Hydroxyphenyl)pyruvate <=> L-Tyrosine. L-Tyrosine + 2-Oxoglutarate <=> 3-(4-Hydroxyphenyl)pyruvate + L-Glutamate (R00734, EC 2.6.1.1, 2.6.1.9). Catalysed by aspartate aminotransferase: AB3N59_08835; histidinol-phosphate aminotransferase: hisC.
  L-Arogenate => L-Phenylalanine. L-Arogenate <=> L-Phenylalanine + H2O + CO2 (R00691, EC 4.2.1.51). Catalysed by chorismate mutase / prephenate dehydratase: pheA.
  Indoleglycerol phosphate <=> Indole. Indoleglycerol phosphate <=> Indole + D-Glyceraldehyde 3-phosphate (R02340, EC 4.2.1.20). Catalysed by tryptophan synthase alpha chain: trpA.
  Indole => L-Tryptophan. L-Serine + Indole <=> L-Tryptophan + H2O (R00674, EC 4.2.1.20). Catalysed by tryptophan synthase alpha chain: trpA.

The pathway described above: Phenylalanine, tyrosine and tryptophan biosynthesis - Leptospira gorisiae
KEGG pathway lgor00400
Class: Metabolism > Amino acid metabolism

## Modules complete in this genome
  Tryptophan biosynthesis, chorismate => tryptophan (M00023)
